RNA processing > mRNA silencing > transacting siRNA pathway > DRB4-DRB7.1 dsRNA-binding regulator complex > component DRB7
Schrenkiella parvula, MapMan bin assignment (PLAZA 5.0)

Identifier: 16.9.1.4.2
Parent bin: RNA processing > mRNA silencing > transacting siRNA pathway > DRB4-DRB7.1 dsRNA-binding regulator complex

Genes assigned to this bin (2):
- Sp5g35110
- Sp1g14150
